A KEGG organism pathway
Organism: Pseudomonas salmasensis (Prokaryotes > Bacteria > other Gammaproteobacteria > Pseudomonas)
Genes are placed on KEGG's reference pathway by orthology. The organism may not use every step.
Only part of this genome's gene assignments is listed here.

[Reaction sequence 1]
1) L-Glutamate => gamma-L-Glutamyl-L-cysteine. ATP + L-Glutamate + L-Cysteine <=> ADP + Orthophosphate + gamma-L-Glutamyl-L-cysteine (R00894, EC 6.3.2.2). Catalysed by glutamate---cysteine ligase: gshA (HU731_017380); glutamate---cysteine ligase / carboxylate-amine ligase: HU731_003990.
2) gamma-L-Glutamyl-L-cysteine => Glutathione. ATP + gamma-L-Glutamyl-L-cysteine + Glycine <=> ADP + Orthophosphate + Glutathione (R00497, EC 6.3.2.3). Catalysed by glutathione synthase: gshB (HU731_013895).

[Further reactions]
5-Oxoproline => L-Glutamate. ATP + 5-Oxoproline + 2 H2O <=> ADP + Orthophosphate + L-Glutamate (R00251, EC 3.5.2.9). Catalysed by 5-oxoprolinase (ATP-hydrolysing) subunit A: HU731_009155, HU731_023470; 5-oxoprolinase (ATP-hydrolysing) subunit B: HU731_023475; 5-oxoprolinase (ATP-hydrolysing) subunit C: HU731_023480.
NADPH + Glutathione disulfide => NADP+ + Glutathione. 2 Glutathione + NADP+ <=> Glutathione disulfide + NADPH + H+ (R00115, EC 1.8.1.7). Catalysed by glutathione reductase (NADPH): gorA (HU731_002065).
Glutathione => Glutathione disulfide. Hydrogen peroxide + 2 Glutathione <=> Glutathione disulfide + 2 H2O (R00274, EC 1.11.1.9). Catalysed by glutathione peroxidase: HU731_007475, HU731_011015, HU731_024610.
Glutathione => Cys-Gly + L-Glutamate. Glutathione + H2O <=> Cys-Gly + L-Glutamate (R00494, EC 3.4.19.13). Catalysed by gamma-glutamyltranspeptidase / glutathione hydrolase: ggt (HU731_002780), ggt (HU731_019565).
Cys-Gly => Glycine + L-Cysteine. Cys-Gly + H2O <=> L-Cysteine + Glycine (R00899, EC 3.4.11.1, 3.4.11.2). Catalysed by leucyl aminopeptidase: HU731_021385; aminopeptidase N: pepN (HU731_000845).
Glutathione + L-Amino acid => (5-L-Glutamyl)-L-amino acid + Cys-Gly. Glutathione + L-Amino acid <=> Cys-Gly + (5-L-Glutamyl)-L-amino acid (R01262, EC 2.3.2.2). Catalysed by gamma-glutamyltranspeptidase / glutathione hydrolase: ggt.
RX + Glutathione => R-S-Glutathione. RX + Glutathione <=> Halide + R-S-Glutathione (R03522, EC 2.5.1.18). Catalysed by glutathione S-transferase: yfcF (HU731_003520), HU731_005515, HU731_006345, HU731_006585, HU731_006830, HU731_009245, HU731_014985, HU731_025325.
R-S-Glutathione => R-S-Cysteinylglycine + L-Glutamate. R-S-Glutathione + H2O <=> R-S-Cysteinylglycine + L-Glutamate (R03916, EC 2.3.2.2). Catalysed by gamma-glutamyltranspeptidase / glutathione hydrolase: ggt.
R-S-Cysteinylglycine => S-Substituted L-cysteine + Glycine. R-S-Cysteinylglycine + H2O <=> S-Substituted L-cysteine + Glycine (R04951, EC 3.4.11.1, 3.4.11.2). Catalysed by leucyl aminopeptidase: HU731_021385; aminopeptidase N: pepN.
Glutathione <=> Cys-Gly + 5-Oxoproline (R11861, EC 4.3.2.7). Catalysed by glutathione-specific gamma-glutamylcyclotransferase: HU731_014800.
NADP+ => NADPH. Isocitrate + NADP+ <=> 2-Oxoglutarate + CO2 + NADPH + H+ (R00267, EC 1.1.1.42). Catalysed by isocitrate dehydrogenase: icd (HU731_004380), HU731_004385.
NADP+ => NADPH. 6-Phospho-D-gluconate + NADP+ <=> D-Ribulose 5-phosphate + CO2 + NADPH + H+ (R01528, EC 1.1.1.44). Catalysed by 6-phosphogluconate dehydrogenase: gnd (HU731_003315).
NADP+ => NADPH. 6-Phospho-D-gluconate + NADP+ <=> 6-Phospho-2-dehydro-D-gluconate + NADPH + H+ (R02034, EC 1.1.1.43). Catalysed by phosphogluconate 2-dehydrogenase: HU731_003205.
NADP+ => NADPH. beta-D-Glucose 6-phosphate + NADP+ <=> D-Glucono-1,5-lactone 6-phosphate + NADPH + H+ (R02736, EC 1.1.1.363, 1.1.1.49). Catalysed by glucose-6-phosphate 1-dehydrogenase: zwf (HU731_003310), zwf (HU731_009340).
L-Ornithine => Putrescine. L-Ornithine <=> Putrescine + CO2 (R00670, EC 4.1.1.17). Catalysed by ornithine decarboxylase: HU731_020130.

Name of this pathway: Glutathione metabolism - Pseudomonas salmasensis
KEGG pathway psam00480
Class: Metabolism > Metabolism of other amino acids

[Modules complete in this genome]
Glutathione biosynthesis, glutamate => glutathione (M00118)
